One subsystem of EMBL GEMs Verrucosispora maris AB 18 032, a genome-scale metabolic model of Verrucosispora maris AB 18 032: 5 reactions and 7 genes.
The model file names no subsystems; reactions are grouped by the subsystem or pathway that their identifiers have in BiGG, VMH, KEGG or MetaCyc, so a group may be only a fragment of its pathway.

reaction | equation | compartment | EC | gene rule | PMID
Glutaminase | L-Glutamine + H2O -> L-Glutamate + Ammonium | cytosol | 6.3.5.5 | WP_043720938.1 | -
Glutamate Decarboxylase | L-Glutamate + H+ -> 4-Aminobutanoate + CO2 | cytosol | 4.1.1.15 | WP_013735011.1 | -
Glutamate dehydrogenase  NAD | L-Glutamate + H2O + NAD+ -> 2-Oxoglutarate + H+ + NADH + Ammonium | cytosol | 1.4.1.4 | WP_013735596.1 or WP_050814626.1 | -
Glutamate dehydrogenase (NADP) | L-Glutamate + H2O + NADP+ <-> 2-Oxoglutarate + H+ + NADPH + Ammonium | cytosol | 1.4.1.4 | WP_013733161.1 | -
Glutamate synthase (NADPH) | 2-Oxoglutarate + L-Glutamine + H+ + NADPH -> 2 L-Glutamate + NADP+ | cytosol | 1.4.1.13 | WP_013734035.1 and WP_013734736.1 | -

Genes: WP_013735011.1, WP_013735596.1, WP_050814626.1, WP_013733161.1, WP_043720938.1, WP_013734035.1, WP_013734736.1

Subsystem: Glutamate metabolism